Cyanoamino acid metabolism - Macrococcoides bohemicum
KEGG pathway mboe00460
Organism: Macrococcoides bohemicum (Prokaryotes > Bacteria > Bacilli > Macrococcoides)
Projected from a reference pathway through KEGG orthologs, so not all of it need apply to this organism.
Class: Metabolism > Metabolism of other amino acids

[Reactions]
- L-Asparagine => L-Aspartate. L-Asparagine + H2O <=> L-Aspartate + Ammonia (R00485, EC 3.5.1.1). Catalysed by L-asparaginase: HT586_07240.
- Glycine <=> L-Serine. 5,10-Methylenetetrahydrofolate + Glycine + H2O <=> Tetrahydrofolate + L-Serine (R00945, EC 2.1.2.1). Catalysed by glycine hydroxymethyltransferase: HT586_10960.
